Pathway: Arginine and proline metabolism - Clavibacter seminis
KEGG pathway csei00330
Organism: Clavibacter seminis (Prokaryotes > Bacteria > Actinomycetota > Clavibacter)
Derived from the reference map by orthology, which does not show that the pathway is active here.
Only part of this genome's gene assignments is listed here.
Class: Metabolism > Amino acid metabolism

Proline biosynthesis, glutamate => proline (module M00015, complete in this genome):
1. L-Glutamate => L-Glutamyl 5-phosphate. ATP + L-Glutamate <=> ADP + L-Glutamyl 5-phosphate (R00239, EC 2.7.2.11). Catalysed by glutamate 5-kinase: proB (KYT88_07740).
2. L-Glutamyl 5-phosphate => L-Glutamate 5-semialdehyde. Reaction R03313.
3. L-Glutamate 5-semialdehyde <=> (S)-1-Pyrroline-5-carboxylate. L-Glutamate 5-semialdehyde <=> (S)-1-Pyrroline-5-carboxylate + H2O (R03314). Non-enzymatic.
4. (S)-1-Pyrroline-5-carboxylate <=> L-Proline. L-Proline + NADP+ <=> (S)-1-Pyrroline-5-carboxylate + NADPH + H+ (R01251, EC 1.5.1.2). Catalysed by pyrroline-5-carboxylate reductase: proC (KYT88_02620).

Proline metabolism (module M00972, partly present):
1. L-Ornithine <=> L-Glutamate 5-semialdehyde. L-Ornithine + 2-Oxoglutarate <=> L-Glutamate 5-semialdehyde + L-Glutamate (R00667, EC 2.6.1.13). Catalysed by ornithine--oxo-acid transaminase: rocD (KYT88_03065).
2. L-Glutamate 5-semialdehyde <=> (S)-1-Pyrroline-5-carboxylate. L-Glutamate 5-semialdehyde <=> (S)-1-Pyrroline-5-carboxylate + H2O (R03314). Non-enzymatic.
3. (S)-1-Pyrroline-5-carboxylate <=> L-Proline. L-Proline + NAD+ <=> (S)-1-Pyrroline-5-carboxylate + NADH + H+ (R01248, EC 1.5.1.2). Catalysed by pyrroline-5-carboxylate reductase: proC. Alternatively: Reaction R01251 (proC), as in step 4 of module M00015.
4. L-Proline => (S)-1-Pyrroline-5-carboxylate. Reaction R01253.

Further reactions:
- L-Arginine => L-Ornithine. L-Arginine + H2O <=> L-Ornithine + Urea (R00551, EC 3.5.3.1). Catalysed by arginase: KYT88_05900.
- L-1-Pyrroline-3-hydroxy-5-carboxylate => Hydroxyproline. Hydroxyproline + NAD+ <=> L-1-Pyrroline-3-hydroxy-5-carboxylate + NADH + H+ (R03291, EC 1.5.1.2). Catalysed by pyrroline-5-carboxylate reductase: proC.
- L-1-Pyrroline-3-hydroxy-5-carboxylate => Hydroxyproline. Hydroxyproline + NADP+ <=> L-1-Pyrroline-3-hydroxy-5-carboxylate + NADPH + H+ (R03293, EC 1.5.1.2). Catalysed by pyrroline-5-carboxylate reductase: proC.
- L-erythro-4-Hydroxyglutamate => (4R)-4-Hydroxy-2-oxoglutarate. L-erythro-4-Hydroxyglutamate + 2-Oxoglutarate <=> (4R)-4-Hydroxy-2-oxoglutarate + L-Glutamate (R05052, EC 2.6.1.1). Catalysed by aspartate aminotransferase: KYT88_14575.
- Peptide => L-Proline. Peptide + H2O <=> L-Proline + Peptide (R00135, EC 3.4.11.5). Catalysed by proline iminopeptidase: pip (KYT88_04065).

Modules complete in this genome:
- Proline biosynthesis, glutamate => proline (M00015)
